L-phenylalanine degradation in Trichinella nativa

Class: Amino-acid degradation. Proteins placed by automatic annotation (unreviewed entries).

Other members. Genes: pah-1 (T02_1823, A0A0V1LI10)
